Glycine amidinotransferase, mitochondrial (Gatm, UniProt Q9D964)

Organism: Mus musculus
EC: 2.1.4.1
Copies in the complex: 2

Function:
Catalyzes the biosynthesis of guanidinoacetate, the immediate precursor of creatine. Creatine plays a vital role in energy metabolism in muscle tissues. May play a role in embryonic and central nervous system development.

Reactions catalysed:
L-Arginine + Glycine <=> Ornithine + Guanidoacetic acid
Glycine + L-Arginine <=> Guanidoacetic acid + Orotidylic acid